Phosphatidylserine biosynthesis in Prunella fulvescens

Class: Phospholipid metabolism. Proteins placed by automatic annotation (unreviewed entries).

Member: L-serine-phosphatidylethanolamine phosphatidyltransferase (EC 2.7.8.29). Genes: Ptdss1 (PRUFUL_R06639, A0A7L2ZVT1)
  a 1,2-diacyl-sn-glycero-3-phosphoethanolamine + L-serine = a 1,2-diacyl-sn-glycero-3-phospho-L-serine + ethanolamine [RHEA:27606]
  1-octadecanoyl-2-(4Z,7Z,10Z,13Z,16Z,19Z-docosahexaenoyl)-sn-glycero-3-phosphoethanolamine + L-serine = 1-octadecanoyl-2-(4Z,7Z,10Z,13Z,16Z,19Z-docosahexaenoyl)-sn-glycero-3-phosphoserine + ethanolamine [RHEA:41492]
  1-(1Z-octadecenyl)-2-(4Z,7Z,10Z,13Z,16Z,19Z-docosahexaenoyl)-sn-glycero-3-phosphoethanolamine + L-serine = 1-(1Z-octadecenyl)-2-(4Z,7Z,10Z,13Z,16Z,19Z-docosahexaenoyl)-sn-glycero-3-phospho-L-serine + ethanolamine [RHEA:41496]
  1-(1Z-octadecenyl)-2-(9Z-octadecenoyl)-sn-glycero-3-phosphoethanolamine + L-serine = 1-(1Z-octadecenyl)-2-(9Z-octadecenoyl)-sn-glycero-3-phospho-L-serine + ethanolamine [RHEA:41600]
  1-octadecanoyl-2-(9Z-octadecenoyl)-sn-glycero-3-phosphoethanolamine + L-serine = 1-octadecanoyl-2-(9Z-octadecenoyl)-sn-glycero-3-phospho-L-serine + ethanolamine [RHEA:40795]
  1-hexadecanoyl-2-(4Z,7Z,10Z,13Z,16Z,19Z-docosahexaenoyl)-sn-glycero-3-phosphoethanolamine + L-serine = 1-hexadecanoyl-2-(4Z,7Z,10Z,13Z,16Z,19Z-docosahexaenoyl)-sn-glycero-3-phosphoserine + ethanolamine [RHEA:41488]
  1-octadecanoyl-2-(5Z,8Z,11Z,14Z)-eicosatetraenoyl-sn-glycero-3-phosphoethanolamine + L-serine = 1-octadecanoyl-2-(5Z,8Z,11Z,14Z)-eicosatetraenoyl-sn-glycero-3-phosphoserine + ethanolamine [RHEA:41500]
  1-(1Z-octadecenyl)-2-(5Z,8Z,11Z,14Z- eicosatetraenoyl)-sn-glycero-3-phosphoethanolamine + L-serine = 1-(1Z-octadecenyl)-2-(5Z,8Z,11Z,14Z-eicosatetraenoyl)-sn-glycero-3-phospho-L-serine + ethanolamine [RHEA:41604]
  1-hexadecanoyl-2-(9Z-octadecenoyl)-sn-glycero-3-phosphoethanolamine + L-serine = 1-hexadecanoyl-2-(9Z-octadecenoyl)-sn-glycero-3-phospho-L-serine + ethanolamine [RHEA:41484]
